Glycerolipid metabolism in uncultured Gardnerella sp.
Subsystem of 293424.9 (emmamglass/bacterialvaginosis_interactions), a genome-scale metabolic model of uncultured Gardnerella sp.. It holds 4 reactions and 6 genes.
The model file names no subsystems; reactions are grouped by the subsystem or pathway that their identifiers have in BiGG, VMH, KEGG or MetaCyc, so a group may be only a fragment of its pathway.
Identifiers like gom:D7316_01316 are KEGG genes, often of other species, which seem to stand in for this genome's matching genes.

reaction | equation | compartment | EC | gene rule | PMID
rxn00610_c: Sn-Glycerol-3-Phosphate Phosphohydrolase | Glycerol-3-phosphate + H2O => Glycerol + Phosphate | cytosol | 3.1.3.21 | gom:D7316_01316 or gva:HMPREF0424_0678 | -
rxn06850_c: Phosphatidylglycerol:Membrane-Derived-Oligosaccharide-D-Glucose Glycerophosphotransferase | Diglucosyl-diacylglycerol + Phosphatidylglycerol <=> Glycerophosphoglycoglycerolipid + 1,2-Diacyl-sn-glycerol | cytosol | 2.7.8.20 | clj:CLJU_c08770 | -
rxn06219_c: UDPglucose:1,2-diacylglycerol 3-D-glucosyltransferase | UDP-glucose + 1,2-Diacyl-sn-glycerol <=> Glcbeta1->3acyl2Gro + UDP | cytosol | 2.4.1.157, 2.4.1.336 | gva:HMPREF0424_1138 | -
rxn06139_c: ATP:1,2-diacylglycerol 3-phosphotransferase | ATP + 1,2-Diacyl-sn-glycerol <=> ADP + H+ + 1,2-diacyl-sn-glycerol 3-phosphate | cytosol | 2.7.1.107 | apr:Apre_0330 or bado:BBMN23_0398 | -